Integrated stress response (ISR) signaling pathway - Serratia liquefaciens
KEGG pathway slq04156
Organism: Serratia liquefaciens (Prokaryotes > Bacteria > Enterobacteria > Serratia)
Projected from a reference pathway through KEGG orthologs, so not all of it need apply to this organism.
Only part of this genome's gene assignments is listed here.
Class: Cellular Processes > Cell growth and death

[Genes]
- dnaK (M495_02820): molecular chaperone DnaK [K04043]
- groEL (M495_01355): molecular chaperone GroEL [K04077; EC 5.6.1.7]
- M495_15015: transporter [K07232; EC 4.3.2.7]
